L-phenylalanine biosynthesis in Aspergillus violaceofuscus CBS 115571

Class: Amino-acid biosynthesis. Proteins placed by automatic annotation (unreviewed entries).

Sub-pathway: phenylpyruvate from prephenate
Step 1 of 1: prephenate dehydratase (EC 4.2.1.51). Genes: BO99DRAFT_400218 (A0A2V5HCQ9)
  prephenate + H(+) = 3-phenylpyruvate + CO2 + H2O [RHEA:21648]
